# RNA processing > messenger ribonucleoparticle (mRNP) export > TREX/THO mRNP trafficking complex > THO subcomplex > component THOC6

Organism: Tarenaya hassleriana
Source: MapMan bin assignment (PLAZA 5.0)

Genes assigned to this bin (1):
- THA.LOC104814631

Identifier: 16.10.1.1.5
Parent bin: RNA processing > messenger ribonucleoparticle (mRNP) export > TREX/THO mRNP trafficking complex > THO subcomplex
